A KEGG organism pathway
Organism: Halomonas aestuarii (Prokaryotes > Bacteria > other Gammaproteobacteria > Halomonas)
Derived from the reference map by orthology, which does not show that the pathway is active here.

Reactions
  Glucosylceramide => N-Acylsphingosine. Glucosylceramide + H2O <=> D-Glucose + N-Acylsphingosine (R01498, EC 3.2.1.45). Catalysed by glucosylceramidase: BOX17_08890.
  D-Glucosylsphingosine => Sphingosine. D-Glucosylsphingosine + H2O <=> D-Glucose + Sphingosine (R13178, EC 3.2.1.45). Catalysed by glucosylceramidase: BOX17_08890.

The pathway described above: Sphingolipid metabolism - Halomonas aestuarii
KEGG pathway hsi00600
Class: Metabolism > Lipid metabolism
